Purine biosynthesis in Candidatus Caldarchaeum subterraneum

Genome GCA_000270325.1 (Nitrososphaerota); 6 of 20 orthologous groups present.

- PurB, Adenylosuccinate lyase (COG0015; EC 4.3.2.2): CSUB_C0735 (BAJ50593.1, 454 aa)
  (1) N(6)-(1,2-dicarboxyethyl)-AMP = fumarate + AMP. (2) (2S)-2-[5-amino-1-(5-phospho-beta-D-ribosyl)imidazole-4-carboxamido]succinate = 5-amino-1-(5-phospho-beta-D-ribosyl)imidazole-4-carboxamide + fumarate
- PurP, Phosphoribosylaminoimidazolecarboxamide-formate ligase (FAICAR synthetase) (COG1759; EC 6.3.4.23): CSUB_C0852 (BAJ50709.1, 341 aa), CSUB_C0853 (BAJ50710.1, 330 aa)
  5-amino-1-(5-phospho-beta-D-ribosyl)imidazole-4-carboxamide + formate + ATP = 5-formamido-1-(5-phospho-D-ribosyl)imidazole-4-carboxamide + ADP + phosphate
- PurA, Adenylosuccinate synthase (COG0104; EC 6.3.4.4): CSUB_C0734 (BAJ50592.1, 413 aa)
  IMP + L-aspartate + GTP = N(6)-(1,2-dicarboxyethyl)-AMP + GDP + phosphate + 2 H(+)
- GuaB, IMP dehydrogenase/GMP reductase (COG0516; EC 1.1.1.205): CSUB_C0733 (BAJ50591.1, 492 aa)
  IMP + NAD(+) + H2O = XMP + NADH + H(+)
- GuaA1, GMP synthase, glutamine amidotransferase domain (COG0518; EC 6.3.5.2): CSUB_C1688 (BAJ51539.1, 510 aa)
  XMP + L-glutamine + ATP + H2O = GMP + L-glutamate + AMP + diphosphate + 2 H(+)
- GuaA2, GMP synthase, PP-ATPase domain/subunit (COG0519; EC 6.3.5.2): CSUB_C1688 (BAJ51539.1, 510 aa)
  XMP + L-glutamine + ATP + H2O = GMP + L-glutamate + AMP + diphosphate + 2 H(+)
Not found in this genome: PurF (COG0034), PurD (COG0151), PurN (COG0299), PurT (COG0027), PurU (COG0788), PurL1 (COG0046), PurL2 (COG0047), PurS (COG1828), PurM (COG0150), PurK (COG0026), PurE (COG0041), PurC (COG0152), PurH (COG0138), PurO (COG3363)
